# Porphyrin metabolism - Methanosphaera sp. ISO3-F5
KEGG pathway meis00860
Organism: Methanosphaera sp. ISO3-F5 (Prokaryotes > Archaea > Methanobacteriota > Methanosphaera)
Genes are placed on KEGG's reference pathway by orthology. The organism may not use every step.
Class: Metabolism > Metabolism of cofactors and vitamins

[Cobalamin biosynthesis, anaerobic, uroporphyrinogen III => sirohydrochlorin => cobyrinate a,c-diamide (module M00924, complete in this genome)]
Step 1: Uroporphyrinogen III => Precorrin 2. 2 S-Adenosyl-L-methionine + Uroporphyrinogen III <=> 2 S-Adenosyl-L-homocysteine + Precorrin 2 (R03194, EC 2.1.1.107). Catalysed by uroporphyrin-III C-methyltransferase: cobA (PXD04_01660).
Step 2: Precorrin 2 => Sirohydrochlorin. Precorrin 2 + NAD+ <=> Sirohydrochlorin + NADH + H+ (R03947, EC 1.3.1.76). Catalysed by precorrin-2 dehydrogenase: PXD04_02730.
Step 3: Sirohydrochlorin => Cobalt-sirohydrochlorin. Sirohydrochlorin + Cobalt ion <=> Cobalt-sirohydrochlorin + 2 H+ (R05807, EC 4.99.1.3). Catalysed by sirohydrochlorin cobaltochelatase: PXD04_11515; sirohydrochlorin cobalto/nickelchelatase: cfbA (PXD04_03550).
Step 4: Cobalt-sirohydrochlorin => Cobalt-factor III. Cobalt-sirohydrochlorin + S-Adenosyl-L-methionine <=> Cobalt-factor III + S-Adenosyl-L-homocysteine (R05808, EC 2.1.1.151). Catalysed by precorrin-2/cobalt-factor-2 C20-methyltransferase: cobI (PXD04_04015).
Step 5: Cobalt-factor III => Cobalt-precorrin 4. S-Adenosyl-L-methionine + Cobalt-factor III + Reduced acceptor <=> S-Adenosyl-L-homocysteine + Cobalt-precorrin 4 + Acceptor (R11580, EC 2.1.1.272). Catalysed by precorrin-3B C17-methyltransferase / cobalt-factor III methyltransferase: cobJ (PXD04_03645).
Step 6: Cobalt-precorrin 4 => Cobalt-precorrin 5A. Cobalt-precorrin 4 + S-Adenosyl-L-methionine <=> Cobalt-precorrin 5A + S-Adenosyl-L-homocysteine (R05810, EC 2.1.1.271). Catalysed by precorrin-4/cobalt-precorrin-4 C11-methyltransferase: cobM (PXD04_10950).
Step 7: Cobalt-precorrin 5A => Cobalt-precorrin 5B. Cobalt-precorrin 5A + H2O <=> Cobalt-precorrin 5B + Acetaldehyde (R07772, EC 3.7.1.12). Catalysed by cobalt-precorrin 5A hydrolase: PXD04_03670.
Step 8: Cobalt-precorrin 5B => Cobalt-precorrin 6. Cobalt-precorrin 5B + S-Adenosyl-L-methionine <=> Cobalt-precorrin 6 + S-Adenosyl-L-homocysteine (R07773, EC 2.1.1.195). Catalysed by cobalt-precorrin-5B (C1)-methyltransferase: cbiD (PXD04_04310).
Step 9: Cobalt-precorrin 6 => Cobalt-dihydro-precorrin 6. Cobalt-precorrin 6 + NADH + H+ <=> Cobalt-dihydro-precorrin 6 + NAD+ (R05812, EC 1.3.1.106). Catalysed by precorrin-6A/cobalt-precorrin-6A reductase: cobK (PXD04_01555).
Step 10: Cobalt-dihydro-precorrin 6 => Cobalt-precorrin 7. Cobalt-dihydro-precorrin 6 + S-Adenosyl-L-methionine <=> Cobalt-precorrin 7 + S-Adenosyl-L-homocysteine + CO2 (R07774, EC 2.1.1.196). Catalysed by cobalt-precorrin-6B (C15)-methyltransferase: cbiT (PXD04_04240).
Step 11: Cobalt-precorrin 7 => Cobalt-precorrin 8. Cobalt-precorrin 7 + S-Adenosyl-L-methionine <=> Cobalt-precorrin 8 + S-Adenosyl-L-homocysteine (R07775, EC 2.1.1.289). Catalysed by cobalt-precorrin-7 (C5)-methyltransferase: PXD04_03070.
Step 12: Cobalt-precorrin 8 <=> Cobyrinate (R05814, EC 5.4.99.60). Catalysed by precorrin-8X/cobalt-precorrin-8 methylmutase: PXD04_01725.
Step 13: Cobyrinate => Cob(II)yrinate a,c diamide. Cobyrinate + 2 L-Glutamine + 2 ATP + 2 H2O <=> Cob(II)yrinate a,c diamide + 2 L-Glutamate + 2 ADP + 2 Orthophosphate (R05815, EC 6.3.5.11). Catalysed by cobyrinic acid a,c-diamide synthase: cfbB (PXD04_04695).

[Cobalamin biosynthesis, aerobic, uroporphyrinogen III => precorrin 2 => cobyrinate a,c-diamide (module M00925, partly present)]
Step 1: Uroporphyrinogen III => Precorrin 2. Reaction R03194 (cobA), as in step 1 of module M00924.
Step 2: Precorrin 2 => Precorrin 3A. S-Adenosyl-L-methionine + Precorrin 2 <=> S-Adenosyl-L-homocysteine + Precorrin 3A + H+ (R03948, EC 2.1.1.130). Catalysed by precorrin-2/cobalt-factor-2 C20-methyltransferase: cobI.
Step 3: Precorrin 3A => Precorrin 3B. Reaction R05217. No gene is listed for this step.
Step 4: Precorrin 3B => Precorrin 4. S-Adenosyl-L-methionine + Precorrin 3B <=> S-Adenosyl-L-homocysteine + Precorrin 4 (R05180, EC 2.1.1.131). Catalysed by precorrin-3B C17-methyltransferase / cobalt-factor III methyltransferase: cobJ.
Step 5: Precorrin 4 => Precorrin 5. S-Adenosyl-L-methionine + Precorrin 4 <=> S-Adenosyl-L-homocysteine + Precorrin 5 (R05181, EC 2.1.1.133). Catalysed by precorrin-4/cobalt-precorrin-4 C11-methyltransferase: cobM.
Step 6: Precorrin 5 => Precorrin 6X. Reaction R05219. No gene is listed for this step.
Step 7: Precorrin 6X => Precorrin 6Y. Precorrin 6Y + NADP+ <=> Precorrin 6X + NADPH + H+ (R05150, EC 1.3.1.54). Catalysed by precorrin-6A/cobalt-precorrin-6A reductase: cobK.
Step 8: Precorrin 6Y => Precorrin 8X. Reaction R05149. No gene is listed for this step.
Step 9: Precorrin 8X <=> Hydrogenobyrinate (R05177, EC 5.4.99.61). Catalysed by precorrin-8X/cobalt-precorrin-8 methylmutase: PXD04_01725.
Step 10: Hydrogenobyrinate => Hydrogenobyrinate a,c diamide. Hydrogenobyrinate + 2 L-Glutamine + 2 ATP + 2 H2O <=> Hydrogenobyrinate a,c diamide + 2 Orthophosphate + 2 L-Glutamate + 2 ADP (R05224, EC 6.3.5.9). Catalysed by cobyrinic acid a,c-diamide synthase: cfbB.
Step 11: Hydrogenobyrinate a,c diamide => Cob(II)yrinate a,c diamide. Hydrogenobyrinate a,c diamide + Cobalt ion + ATP + H2O <=> Cob(II)yrinate a,c diamide + Orthophosphate + ADP + H+ (R05227, EC 6.6.1.2). Catalysed by cobaltochelatase CobN: PXD04_00045.

[Siroheme biosynthesis, glutamyl-tRNA => siroheme (module M00846, partly present)]
Step 1: L-Glutamyl-tRNA(Glu) => (S)-4-Amino-5-oxopentanoate. L-Glutamyl-tRNA(Glu) + NADPH + H+ <=> (S)-4-Amino-5-oxopentanoate + tRNA(Glu) + NADP+ (R04109, EC 1.2.1.70). Catalysed by glutamyl-tRNA reductase: hemA (PXD04_02735).
Step 2: (S)-4-Amino-5-oxopentanoate => 5-Aminolevulinate. 5-Aminolevulinate <=> (S)-4-Amino-5-oxopentanoate (R02272, EC 5.4.3.8). Catalysed by glutamate-1-semialdehyde 2,1-aminomutase: hemL (PXD04_01720).
Step 3: 5-Aminolevulinate => Porphobilinogen. 2 5-Aminolevulinate <=> Porphobilinogen + 2 H2O (R00036, EC 4.2.1.24). Catalysed by porphobilinogen synthase: hemB (PXD04_05910).
Step 4: Porphobilinogen => Hydroxymethylbilane. 4 Porphobilinogen + H2O <=> Hydroxymethylbilane + 4 Ammonia (R00084, EC 2.5.1.61). Catalysed by hydroxymethylbilane synthase: hemC (PXD04_00520).
Step 5: Hydroxymethylbilane => Uroporphyrinogen III. Hydroxymethylbilane <=> Uroporphyrinogen III + H2O (R03165, EC 4.2.1.75). Catalysed by uroporphyrinogen-III synthase: PXD04_01665.
Step 6: Uroporphyrinogen III => Precorrin 2. Reaction R03194 (cobA), as in step 1 of module M00924.
Step 7: Precorrin 2 => Sirohydrochlorin. Reaction R03947 (PXD04_02730), as in step 2 of module M00924.
Step 8: Sirohydrochlorin => Siroheme. Reaction R02864. No gene is listed for this step.

[Coenzyme F430 biosynthesis, sirohydrochlorin => coenzyme F430 (module M00836, partly present)]
Step 1: Sirohydrochlorin => Nickel-sirohydrochlorin. Sirohydrochlorin + Nickel(2+) <=> Nickel-sirohydrochlorin + 2 H+ (R11626, EC 4.99.1.11). Catalysed by sirohydrochlorin cobalto/nickelchelatase: cfbA.
Step 2: Nickel-sirohydrochlorin => Nickel-sirohydrochlorin a,c-diamide. Reaction R11627. No gene is listed for this step.
Step 3: Nickel-sirohydrochlorin a,c-diamide => 15,17(3)-Seco-F430-17(3)-acid. ATP + Nickel-sirohydrochlorin a,c-diamide + 3 Reduced acceptor + H2O <=> ADP + Orthophosphate + 15,17(3)-Seco-F430-17(3)-acid + 3 Acceptor (R11628, EC 6.3.3.7). Catalysed by Ni-sirohydrochlorin a,c-diamide reductive cyclase subunit CfbC: cfbC (PXD04_02060); Ni-sirohydrochlorin a,c-diamide reductive cyclase subunit CfbD: cfbD (PXD04_03055).
Step 4: 15,17(3)-Seco-F430-17(3)-acid => Coenzyme F430. 15,17(3)-Seco-F430-17(3)-acid + ATP <=> Coenzyme F430 + ADP + Orthophosphate (R11629, EC 6.4.1.9). Catalysed by coenzyme F430 synthetase: cfbE (PXD04_00525).

[Further reactions]
* L-Glutamate => L-Glutamyl-tRNA(Glu). tRNA(Glu) + L-Glutamate + ATP <=> L-Glutamyl-tRNA(Glu) + Diphosphate + AMP (R05578, EC 6.1.1.17). Catalysed by glutamyl-tRNA synthetase: PXD04_10525.
* Adenosyl cobyrinate a,c diamide => Adenosyl cobyrinate hexaamide. Adenosyl cobyrinate a,c diamide + 4 L-Glutamine + 4 ATP + 4 H2O <=> Adenosyl cobyrinate hexaamide + 4 L-Glutamate + 4 Orthophosphate + 4 ADP (R05225, EC 6.3.5.10). Catalysed by adenosylcobyric acid synthase: cobQ (PXD04_01460).
* Adenosyl cobyrinate hexaamide => Adenosyl cobinamide. ATP + Adenosyl cobyrinate hexaamide + (R)-1-Aminopropan-2-ol <=> ADP + Orthophosphate + Adenosyl cobinamide (R07302, EC 6.3.1.10). Catalysed by adenosylcobinamide-phosphate synthase: PXD04_03675.
* Adenosyl cobyrinate hexaamide => Adenosyl cobinamide phosphate. Adenosyl cobyrinate hexaamide + D-1-Aminopropan-2-ol O-phosphate + ATP <=> Adenosyl cobinamide phosphate + ADP + Orthophosphate (R06529, EC 6.3.1.10). Catalysed by adenosylcobinamide-phosphate synthase: PXD04_03675.
* Adenosyl cobinamide phosphate => Adenosine-GDP-cobinamide. Adenosyl cobinamide phosphate + GTP <=> Adenosine-GDP-cobinamide + Diphosphate (R05222, EC 2.7.7.62). Catalysed by adenosylcobinamide-phosphate guanylyltransferase: PXD04_05350.
* Adenosine-GDP-cobinamide + alpha-Ribazole => Cobamide coenzyme. Cobamide coenzyme + GMP <=> Adenosine-GDP-cobinamide + alpha-Ribazole (R05223, EC 2.7.8.26). Catalysed by adenosylcobinamide-GDP ribazoletransferase: cobS (PXD04_01790).
* Fe2+ => Fe3+. Oxygen + 4 Fe2+ + 4 H+ <=> 4 Fe3+ + 2 H2O (R00078, EC 1.16.3.1). Catalysed by bacterioferritin: PXD04_07695.

[Modules complete in this genome]
* Cobalamin biosynthesis, anaerobic, uroporphyrinogen III => sirohydrochlorin => cobyrinate a,c-diamide (M00924)
